Organism: Salinivirga cyanobacteriivorans. Proteins placed by automatic annotation (unreviewed entries).

Sub-pathway: CDP-diacylglycerol from sn-glycerol 3-phosphate
Step 3 of 3: phosphatidate cytidylyltransferase (EC 2.7.7.41). Genes: cdsA (L21SP5_01290, A0A0S2HXY6)
  a 1,2-diacyl-sn-glycero-3-phosphate + CTP + H(+) = a CDP-1,2-diacyl-sn-glycerol + diphosphate [RHEA:16229]

Pathway: CDP-diacylglycerol biosynthesis (phospholipid metabolism) in Salinivirga cyanobacteriivorans.
